Organism: Eucalyptus grandis
Source: EgrandisCyc enzyme list, placed on PMN pathways by enzyme name (computationally predicted pathway/genome database)

Reactions in order:
1. a stearoyl-[acp] + 2 reduced ferredoxin [iron-sulfur] cluster + dioxygen + 2 H+ => an oleoyl-[acp] + 2 oxidized ferredoxin [iron-sulfur] cluster + 2 H2O (EC 1.14.19.2)
   enzyme: stearoyl-[acyl-carrier-protein] 9-desaturase, encoded by Eucgr.H00296, Eucgr.H00307, Eucgr.H00298, Eucgr.H00306, Eucgr.H00301, Eucgr.H00294, Eucgr.L00008, Eucgr.F02743, Eucgr.K02579, Eucgr.K02580, Eucgr.K02583, Eucgr.H00305, Eucgr.H00300, Eucgr.H00297, Eucgr.H00295, Eucgr.H00304
2. an oleoyl-[acp] + H2O => a soluble [acyl-carrier protein] + oleate + H+ (EC 3.1.2.14)
   enzyme: Oleoyl-[acyl-carrier-protein] hydrolase, encoded by Eucgr.H00774, Eucgr.G02227, Eucgr.H00770, Eucgr.H00773, Eucgr.B00094, Eucgr.J00215, Eucgr.C01082, Eucgr.C04139, Eucgr.H00771, Eucgr.H00777
3. oleate + coenzyme A + ATP => oleoyl-CoA + AMP + diphosphate (EC 6.2.1.3)
   enzyme: acyl-CoA synthetase, encoded by Eucgr.G00490, Eucgr.H03549, Eucgr.D01734, Eucgr.F04354, Eucgr.F01499, Eucgr.H00914, Eucgr.H00913, Eucgr.H04493, Eucgr.K01396

Genes (35): Eucgr.H00296, Eucgr.H00307, Eucgr.H00298, Eucgr.H00306, Eucgr.H00301, Eucgr.H00294, Eucgr.L00008, Eucgr.F02743, Eucgr.K02579, Eucgr.K02580, Eucgr.K02583, Eucgr.H00305, Eucgr.H00300, Eucgr.H00297, Eucgr.H00295, Eucgr.H00304, Eucgr.H00774, Eucgr.G02227, Eucgr.H00770, Eucgr.H00773, Eucgr.B00094, Eucgr.J00215, Eucgr.C01082, Eucgr.C04139, Eucgr.H00771, Eucgr.H00777, Eucgr.G00490, Eucgr.H03549, Eucgr.D01734, Eucgr.F04354, Eucgr.F01499, Eucgr.H00914, Eucgr.H00913, Eucgr.H04493, Eucgr.K01396

The pathway described above is: oleate biosynthesis I (plants)

Identifier: PWY-5147
Synonyms: stearoyl-ACP desaturation pathway
Pathway class: Oleate Biosynthesis
Part of: superpathway of fatty acid biosynthesis II (plant)
Linked pathways: a stearoyl-[acp] -> stearate biosynthesis II (bacteria and plants)
Evidence in the reference record: computational

Summary (from the reference record of this pathway):
In most plants, the primary products of the fatty acid biosynthesis pathway (fatty acid elongation -- saturated) are palmitoyl-ACP (16:0-ACP) and stearoyl-ACP (18:0-ACP) which give rise to the two commonly found saturated fatty acids palmitate (16:0) and stearate (18:0) respectively. In addition to saturated fatty acids, plants also produce a large amount of unsaturated fatty acids such as 16:1, 16:2, 16:3, 18:1, 18:2, and 18:3. Stearoyl-ACP desaturase (a delta9 desaturase) is ubiquitous to plants. It introduces the first double bond to stearoyl-ACP in generating oleoyl-ACP (18:1-ACP) which gives rise to oleate (18:1), the most common mono-unsaturated fatty acid. After free oleate and palmitate have been incorporated into lipids, additional double bounds are inserted to give rise to 16:1, 16:2, 16:3, 18:2, and 18:3 unsaturated fatty acids (glycolipid desaturation, phospholipid desaturation).
